Clusters of the STRING functional association network
Organism: Equus caballus

Mixed, incl. Spen paralogue/orthologue C-terminal, metazoa, and Perichromatin fibrils: SPEN, NUFIP1, SAFB2, ZNF699, SAFB
Mostly uncharacterized, incl. ADCK1-like domain, and Serine/threonine-protein kinase N, first HR1 domain: F6W627_HORSE, ZNF329, STK32C, MOK, SBK2, SLC25A11, FAIM, CCDC184, STK16, ADCK5, STYK1, AATK, SH3YL1, ATAD3A, STKLD1, FASTK, PKN3, ENSECAP00000050000, DCLK2
Mostly uncharacterized, incl. ADCK1-like domain, and Serine/threonine-protein kinase N, first HR1 domain: ZNF329, STK32C, MOK, SBK2, SLC25A11, ADCK5, STYK1, ATAD3A, STKLD1, FASTK, PKN3, DCLK2
Mixed, incl. ADCK1-like domain, and Serine/threonine-protein kinase N, first HR1 domain: MOK, SLC25A11, ADCK5, ATAD3A, FASTK, PKN3
Mostly uncharacterized, incl. Cap-dependent translational initiation, and Transmembrane protein dislocase activity: C24H14orf180, ATXN10, CDPF1, PCNX3, C10H19orf54, ZNF507, MIF4GD, ATP13A1, STARD9, VILL, KANK2, ADARB1, MPHOSPH9, ENSECAP00000039358, ZNF75A, ZNF783, PTPN20, DUSP22, SCGB1C1
Mostly uncharacterized, incl. Cap-dependent translational initiation, and Transmembrane protein dislocase activity: ATXN10, CDPF1, PCNX3, C10H19orf54, ZNF507, MIF4GD, ATP13A1, STARD9, VILL, ADARB1, MPHOSPH9, ZNF783, PTPN20, DUSP22
Mixed, incl. C6 deamination of adenosine, and Lsm1-7-Pat1 complex: ATXN10, CDPF1, C10H19orf54, ADARB1, MPHOSPH9, DUSP22
Mixed, incl. Growth arrest and DNA damage-inducible protein GADD45, and Primary sex determination: CAAP1, GADD45G, GADD45A, LOC111767499, BORA, GADD45B, MAP3K4
Mixed, incl. Cap-dependent translational initiation, and Transmembrane protein dislocase activity: PCNX3, MIF4GD, ATP13A1, STARD9, VILL, PTPN20
Mixed, incl. Negative regulation of vitamin D receptor signaling pathway, and Secretoglobin family 1C-like: C24H14orf180, KANK2, ENSECAP00000039358, ZNF75A, SCGB1C1
Mostly uncharacterized, incl. SCAN domain superfamily, and Octamer-binding transcription factor: F7CXI7_HORSE, F6YXQ7_HORSE, LOC100064109, ZNF80, ZNF502, USF1, LOC102151065, ZNF229, ZSCAN5B, USF2, SLCO4C1, POU2F1, FAM83C, ZNF35, PGLYRP4, PGLYRP3, ZNF30, BNIP5, ZNF791, ZNF835, ZNF397, ZSCAN30, F7AVF6_HORSE, F7B556_HORSE, ZNF143, FAM83E, ZNF573, TFAP4, ZSCAN32, TTBK2, ZBTB11, GHDC, ENSECAP00000024561, LOC102147525, UBTF, BSX, OAF, HEMGN, SP3, ENSECAP00000038717, ENSECAP00000038984, POU2F2, ELF2, FAM83B, TESC, ENSECAP00000044964, DEDD2, KRT78, ZNF551, KRT80, ZNF621, VRK3
Mixed, incl. SCAN domain, and FAM83, N-terminal: F7CXI7_HORSE, F6YXQ7_HORSE, ZNF80, ZNF502, USF1, LOC102151065, ZSCAN5B, USF2, FAM83C, ZNF35, BNIP5, FAM83E, TFAP4, ZSCAN32, TTBK2, ZBTB11, GHDC, ENSECAP00000024561, LOC102147525, UBTF, HEMGN, SP3, ENSECAP00000038717, ELF2, FAM83B, ENSECAP00000044964, DEDD2, ZNF621, VRK3
Mixed, incl. SCAN domain, and FAM83, N-terminal: F7CXI7_HORSE, LOC102151065, ZSCAN5B, FAM83C, BNIP5, FAM83E, ZSCAN32, TTBK2, GHDC, ENSECAP00000024561, LOC102147525, HEMGN, ENSECAP00000038717, FAM83B, ENSECAP00000044964, ZNF621, VRK3
Mixed, incl. FAM83, N-terminal, and Myb/SANT-like DNA-binding domain: F7CXI7_HORSE, ZSCAN5B, FAM83C, FAM83E, ZSCAN32, TTBK2, ENSECAP00000024561, ENSECAP00000038717, FAM83B, ENSECAP00000044964, ZNF621, VRK3
FAM83, N-terminal, and Regulation of microtubule binding: F7CXI7_HORSE, FAM83C, FAM83E, TTBK2, FAM83B, VRK3
Mixed, incl. Myb/SANT-like DNA-binding domain, and SCAN domain: ZSCAN5B, ZSCAN32, ENSECAP00000024561, ENSECAP00000038717, ENSECAP00000044964, ZNF621
SCAN domain, and Acid-amino acid ligase activity: LOC102151065, BNIP5, GHDC, LOC102147525, HEMGN
Mixed, incl. Carbon catabolite activation of transcription, and Transcription factor Elf, N-terminal: ZNF502, USF1, USF2, ZNF35, TFAP4, UBTF, SP3, ELF2
Mixed, incl. Octamer-binding transcription factor, and Animal peptidoglycan recognition proteins homologous to Bacteriophage T3 lysozyme.: LOC100064109, SLCO4C1, POU2F1, PGLYRP4, PGLYRP3, ZNF30, ZNF835, ZNF397, ZSCAN30, F7B556_HORSE, ZNF143, BSX, OAF, POU2F2, TESC, KRT78, ZNF551, KRT80
Mixed, incl. Octamer-binding transcription factor, and Animal peptidoglycan recognition proteins homologous to Bacteriophage T3 lysozyme.: SLCO4C1, POU2F1, PGLYRP4, PGLYRP3, ZSCAN30, F7B556_HORSE, ZNF143, BSX, OAF, POU2F2, TESC, KRT78, KRT80
Octamer-binding transcription factor, and Transcriptional Regulation by VENTX: POU2F1, ZNF143, BSX, OAF, POU2F2
Mixed, incl. Animal peptidoglycan recognition proteins homologous to Bacteriophage T3 lysozyme., and Positive regulation of sodium:proton antiporter activity: SLCO4C1, PGLYRP4, PGLYRP3, TESC, KRT78, KRT80
Mostly uncharacterized, incl. Zinc finger protein , and Mesenchymal cell proliferation involved in lung development: ZNF649, ZNF79, ZNF213, CDC42BPG, CYSTM1, RNF112, ZNF746, ZKSCAN4, ZNF546, LOC102150815, LOC102150861, ZNF282, PHF14, LOC100629506, LOC100063034, LOC100064037, ENSECAP00000045076, ARHGAP33, ZNF613
Mixed, incl. Zinc finger protein , and G1 to G0 transition involved in cell differentiation: ZNF649, ZNF79, ZNF213, CYSTM1, RNF112, ZNF746, ZKSCAN4, LOC102150861, ZNF282, LOC100629506, LOC100064037, ENSECAP00000045076, ZNF613
Mixed, incl. Zinc finger protein , and G1 to G0 transition involved in cell differentiation: ZNF79, ZNF213, RNF112, ZNF746, ZKSCAN4, ZNF282, ENSECAP00000045076, ZNF613
Mixed, incl. Mesenchymal cell proliferation involved in lung development, and DMPK coiled coil domain like: CDC42BPG, ZNF546, LOC102150815, PHF14, ARHGAP33
Mostly uncharacterized, incl. bis(5-adenosyl)-triphosphatase activity, and Nit1/2, carbon-nitrogen hydrolase domain: F7C5X8_HORSE, F6UUA4_HORSE, LOC106781339, F6WMU5_HORSE, F6PWH4_HORSE, F6PWB8_HORSE, F7DAZ6_HORSE, OR6C4, F6S1G3_HORSE, ZNF154, F6TW04_HORSE, F6XT22_HORSE, EHD4, F7BNC5_HORSE, ZNF555, F6VS06_HORSE, F6WG33_HORSE, MAP3K15, F6RE13_HORSE, ZNF175, ZNF654, ENPP4, NIT1, NME8, LOC100061329, NCCRP1, OR2AP1, FHIT, LOC100062745
Mostly uncharacterized, incl. bis(5-adenosyl)-triphosphatase activity, and Nit1/2, carbon-nitrogen hydrolase domain: F7C5X8_HORSE, F6WMU5_HORSE, F6PWH4_HORSE, F6PWB8_HORSE, F7DAZ6_HORSE, OR6C4, F6TW04_HORSE, F6XT22_HORSE, EHD4, F7BNC5_HORSE, ZNF555, F6VS06_HORSE, F6WG33_HORSE, MAP3K15, F6RE13_HORSE, ZNF175, ZNF654, ENPP4, NIT1, NME8, NCCRP1, OR2AP1, FHIT
Mixed, incl. bis(5-adenosyl)-triphosphatase activity, and Nit1/2, carbon-nitrogen hydrolase domain: F6PWB8_HORSE, OR6C4, EHD4, MAP3K15, ZNF175, ZNF654, ENPP4, NIT1, NME8, NCCRP1, OR2AP1, FHIT
Mixed, incl. bis(5-adenosyl)-triphosphatase activity, and MAP3K, PH domain: OR6C4, EHD4, MAP3K15, ENPP4, NME8, NCCRP1, OR2AP1
Mixed, incl. bis(5-adenosyl)-triphosphatase activity, and Nit1/2, carbon-nitrogen hydrolase domain: F6PWB8_HORSE, ZNF175, ZNF654, NIT1, FHIT
Mostly uncharacterized, incl. Transcription factor Sp4-like, and Zinc finger, double-stranded RNA binding: F7C5X8_HORSE, F6WMU5_HORSE, F6PWH4_HORSE, F7DAZ6_HORSE, F6TW04_HORSE, F6XT22_HORSE, F7BNC5_HORSE, ZNF555, F6VS06_HORSE, F6WG33_HORSE, F6RE13_HORSE
Zinc finger, double-stranded RNA binding, and Herpes simplex virus 1 infection: F7C5X8_HORSE, F6TW04_HORSE, F7BNC5_HORSE, ZNF555, F6VS06_HORSE, F6RE13_HORSE
Resolution of D-Loop Structures, and Mismatch repair: WRN, MRE11, TDRD3, RMI1, MLH1, RAD51C, FEN1, RPA2, MSH6, CHEK2, RPA3, RAD9B, TP53BP1, XRCC3, RAD1, RAD9A, XPA, MSH3, ERCC4, MSH2, RAD50, BLM, NBN, SLX4, BRCA2, SLF1, EME2, TOP3A, EME1, RAD51, PAXIP1, SLX1A, FANCM, RAD52, DMC1, MUS81, GEN1, DNA2, RTEL1, RPA1, BRIP1, ATM, PMS2, TOP3B, EXO1, TOPBP1, BARD1, LOC102147743, BRCA1, HUS1, RMI2, MLH3, PMS1, RAD51D, XRCC2, ATR, RAD51B, ERCC1, RBBP8
Transcription factor Sp4-like, and Zinc finger C2H2 superfamily: F6WMU5_HORSE, F6PWH4_HORSE, F7DAZ6_HORSE, F6XT22_HORSE, F6WG33_HORSE
Resolution of D-Loop Structures, and HDR through Single Strand Annealing (SSA): WRN, MRE11, TDRD3, RMI1, RAD51C, FEN1, RPA2, CHEK2, RPA3, RAD9B, TP53BP1, XRCC3, RAD1, RAD9A, RAD50, BLM, NBN, SLX4, BRCA2, SLF1, EME2, TOP3A, EME1, RAD51, PAXIP1, SLX1A, FANCM, RAD52, DMC1, MUS81, GEN1, DNA2, RTEL1, RPA1, BRIP1, ATM, TOP3B, EXO1, TOPBP1, BARD1, BRCA1, HUS1, RMI2, RAD51D, XRCC2, ATR, RAD51B, RBBP8
Krueppel associated box, and Herpes simplex virus 1 infection: F6UUA4_HORSE, LOC106781339, F6S1G3_HORSE, ZNF154, LOC100061329, LOC100062745
Homologous DNA Pairing and Strand Exchange, and Checkpoint clamp complex: WRN, MRE11, TDRD3, RMI1, RAD51C, FEN1, RPA2, CHEK2, RPA3, RAD9B, TP53BP1, XRCC3, RAD1, RAD9A, RAD50, BLM, NBN, BRCA2, SLF1, TOP3A, RAD51, PAXIP1, FANCM, RAD52, DMC1, DNA2, RTEL1, RPA1, BRIP1, ATM, TOP3B, EXO1, TOPBP1, BARD1, BRCA1, HUS1, RMI2, RAD51D, XRCC2, ATR, RAD51B, RBBP8
Mixed, incl. Zinc finger, C2H2 type, and Zinc-finger C2H2-type 11: F7D3P3_HORSE, LOC100062486, ZNF268, LOC100061960, ENSECAP00000042245, ZNF544
Homologous DNA Pairing and Strand Exchange, and Double-strand break repair via synthesis-dependent strand annealing: WRN, TDRD3, RMI1, RAD51C, FEN1, RPA2, RPA3, XRCC3, BLM, BRCA2, TOP3A, RAD51, FANCM, RAD52, DMC1, DNA2, RPA1, TOP3B, EXO1, RMI2, RAD51D, XRCC2, RAD51B
